Fructose and mannose metabolism in Bacteroides eggerthii DSM 20697
Subsystem of AGORA2 Bacteroides eggerthii DSM 20697, a genome-scale metabolic model of Bacteroides eggerthii DSM 20697, version 2.01. It holds 13 reactions and 12 genes.

1. D-Fructose 1-Phosphate D-Glyceraldehyde-3-Phosphate-Lyase (FBA2), EC 4.1.2.13
   D-Fructose 1-phosphate <=> Dihydroxyacetone phosphate + D-Glyceraldehyde  (cytosol)
   Genes: 483216.6.peg.1116
   Rhea 30854; KEGG R02568; MetaNetX MNXR99460

2. Rhamnulose-1-phosphate aldolase (RMPA), EC 4.1.2.19
   L-Rhamnulose 1-phosphate <=> Dihydroxyacetone phosphate + (S)-lactaldehyde  (cytosol)
   Genes: 483216.6.peg.2627
   MetaNetX MNXR84117

3. L-fucose isomerase (FCI), EC 5.3.1.25
   L-fucose <=> L-fuculose  (cytosol)
   Genes: 483216.6.peg.2986
   MetaNetX MNXR2192

4. GDP-L-Fucose Synthase (GFUCS), EC 1.1.1.271
   GDP-4-dehydro-6-deoxy-alpha-D-mannose(2-) + H+ + NADPH => GDP-L-fucose(2-) + NADP+  (cytosol)
   Genes: 483216.6.peg.1987
   Rhea 18888; KEGG R05692; MetaNetX MNXR100108

5. Hexokinase (D-Mannose:ATP) (HEX4), EC 2.7.1.1, 2.7.1.7
   ATP + D-Mannose => ADP + H+ + D-Mannose 6-phosphate  (cytosol)
   Rhea 11031; KEGG R01326; MetaNetX MNXR95795

6. Mannose-6-Phosphate Isomerase (MAN6PI), EC 5.3.1.8
   D-Mannose 6-phosphate <=> D-Fructose 6-phosphate  (cytosol)
   Genes: 483216.6.peg.1175
   KEGG R01819; MetaNetX MNXR101382

7. Phosphomannomutase (PMANM), EC 5.4.2.8
   D-Mannose 1-phosphate <=> D-Mannose 6-phosphate  (cytosol)
   Genes: 483216.6.peg.142
   Rhea 11143; KEGG R01818; MetaNetX MNXR101729

8. Mannose-1-Phosphate Guanylyltransferase (GDP) (MAN1PT2), EC 2.7.7.22
   GDP + H+ + D-Mannose 1-phosphate => GDP-alpha-D-mannose(2-) + phosphate  (cytosol)
   Genes: 483216.6.peg.2794
   Rhea 12908; KEGG R00883; MetaNetX MNXR101376

9. L-rhamnose isomerase (RMI), EC 5.3.1.14
   L-Rhamnose <=> L-Rhamnulose  (cytosol)
   Genes: 483216.6.peg.3411
   MetaNetX MNXR4630

10. rhamnulokinase (RMK), EC 2.7.1.5
   ATP + L-Rhamnulose => ADP + H+ + L-Rhamnulose 1-phosphate  (cytosol)
   Genes: 483216.6.peg.3410
   MetaNetX MNXR4631

11. D-Sorbitol Dehydrogenase (D-Fructose Producing) (SBTD_D2), EC 1.1.1.14, 1.1.1.15
   NAD+ + D-glucitol => D-Fructose + H+ + NADH  (cytosol)
   Genes: 483216.6.peg.137 or 483216.6.peg.1759
   KEGG R00875; MetaNetX MNXR104283

12. Hexokinase (D-Fructose:ATP) (HEX7), EC 2.7.1.1, 2.7.1.4
   ATP + D-Fructose => ADP + D-Fructose 6-phosphate + H+  (cytosol)
   KEGG R00867; MetaNetX MNXR100614

13. xylose isomerase (XYLI2), EC 5.3.1.5
   D-glucose <=> D-Fructose  (cytosol)
   Genes: 483216.6.peg.2228
   MetaNetX MNXR93649

Genes: 483216.6.peg.1116, 483216.6.peg.2986, 483216.6.peg.1987, 483216.6.peg.2794, 483216.6.peg.1175, 483216.6.peg.142, 483216.6.peg.3411, 483216.6.peg.3410, 483216.6.peg.2627, 483216.6.peg.137, 483216.6.peg.1759, 483216.6.peg.2228